D-tagatose 6-phosphate degradation in Enterocloster clostridioformis

Class: Carbohydrate metabolism. Proteins placed by automatic annotation (unreviewed entries).

Sub-pathway: D-glyceraldehyde 3-phosphate and glycerone phosphate from D-tagatose 6-phosphate
Step 1 of 2: tagatose-6-phosphate kinase (EC 2.7.1.144). Genes: lacC (NCTC11224_02561, A0A174L4X7)
  D-tagatofuranose 6-phosphate + ATP = D-tagatofuranose 1,6-bisphosphate + ADP + H(+) [RHEA:12420]
